DNA replication in Cryobacterium glaciale

Class: Genetic information processing. Proteins placed by automatic annotation (unreviewed entries).

Member: ribonucleoside-diphosphate reductase (EC 1.17.4.1). Genes: nrdF (E3O06_00895, A0A4R8V551), nrdE (E3O06_00900, A0A4R8V717)
  a 2'-deoxyribonucleoside 5'-diphosphate + [thioredoxin]-disulfide + H2O = a ribonucleoside 5'-diphosphate + [thioredoxin]-dithiol [RHEA:23252]
